Sulfate assimilation in Tolypocladium ophioglossoides CBS 100239

Class: Sulfur metabolism. Proteins placed by automatic annotation (unreviewed entries).

Member: sulfate adenylyltransferase (EC 2.7.7.4); adenylyl-sulfate kinase (EC 2.7.1.25). Genes: MET3 (TOPH_07955, A0A0L0N0U0)
  sulfate + ATP + H(+) = adenosine 5'-phosphosulfate + diphosphate [RHEA:18133]
  adenosine 5'-phosphosulfate + ATP = 3'-phosphoadenylyl sulfate + ADP + H(+) [RHEA:24152]
